Organism: Paenibacillus rhizovicinus. Proteins placed by automatic annotation (unreviewed entries).

Sub-pathway: D-fructose 6-phosphate from N-acetylneuraminate
Step 5 of 5: glucosamine-6-phosphate deaminase (EC 3.5.99.6). Genes: nagB (GZH47_06955, A0A6C0NWM3)
  alpha-D-glucosamine 6-phosphate + H2O = beta-D-fructose 6-phosphate + NH4(+) [RHEA:12172]

Pathway: N-acetylneuraminate degradation (amino-sugar metabolism) in Paenibacillus rhizovicinus.
